One subsystem of AGORA2 Bifidobacterium breve ACS 071 V Sch8b, a genome-scale metabolic model of Bifidobacterium breve ACS 071 V Sch8b, version 2.01: 6 reactions and 21 genes.

- N4-(Acetyl-Beta-D-Glucosaminyl)Asparagine + H2O <-> N-acetyl-D-glucosamine + L-asparagine in the cytosol. 1-beta-Aspartyl-N-acetyl-D-glucosaminylamine L-asparaginohydrolase, encoded by WP_015438564.1.
- N-acetylneuraminate + GT1b <-> GQ1 + H2O in the cytosol. Acylneuraminyl hydrolase, encoded by WP_014483994.1 or HMPREF9228_RS09675 or HMPREF9228_RS06115 or WP_049781971.1 or HMPREF9228_RS07135 or HMPREF9228_RS09655 or WP_003829861.1.
- N-acetylneuraminate + D-galactosyl-N-acylsphingosine + H+ <-> N-Acetylneuraminyl-Galactosylceramide + H2O in the cytosol. Acylneuraminyl hydrolase, encoded by WP_003829861.1 or HMPREF9228_RS09655 or WP_049781971.1 or HMPREF9228_RS07135 or HMPREF9228_RS06115 or HMPREF9228_RS09675 or WP_014483994.1.
- beta-D-Mannoside + H2O <-> D-Mannose + ROH in the cytosol. beta-D-mannoside mannohydrolase, encoded by WP_014483990.1 or HMPREF9228_RS06085.
- D-Glucoside + H2O <-> D-glucose + ROH in the cytosol. D-Glucoside glucohydrolase (EC 3.2.1.20, 3.2.1.22), encoded by HMPREF9228_RS06085 or WP_014483990.1.
- ganglioside GM1 + H2O <-> N-Acetyl-D-galactosaminyl-1,4-beta-N-acetylneuraminyl-2,3-alpha-D- galactosyl-1,4-beta-D-glucosylceramide + D-Galactose in the cytosol. D-Galactosyl-N-acetyl-D-galactosaminyl-(N-acetylneuraminyl)-D- galactosyl-D-glucosylceramide galactohydrolase, encoded by HMPREF9228_RS09210 or HMPREF9228_RS02105 or WP_014484390.1 or HMPREF9228_RS07740 or HMPREF9228_RS06620 or HMPREF9228_RS00050 or WP_041473239.1 or HMPREF9228_RS08295 or WP_014484055.1 or WP_014484206.1 or WP_014483492.1.

Genes: WP_015438564.1, WP_014483994.1, HMPREF9228_RS09675, HMPREF9228_RS06115, WP_049781971.1, HMPREF9228_RS07135, HMPREF9228_RS09655, WP_003829861.1, WP_014483990.1, HMPREF9228_RS06085, HMPREF9228_RS09210, HMPREF9228_RS02105, WP_014484390.1, HMPREF9228_RS07740, HMPREF9228_RS06620, HMPREF9228_RS00050, WP_041473239.1, HMPREF9228_RS08295, WP_014484055.1, WP_014484206.1, WP_014483492.1

Subsystem: N-glycan degradation